Peptidoglycan recycling in Mesorhizobium hawassense

Class: Cell wall biogenesis. Proteins placed by automatic annotation (unreviewed entries).

Member: anhydro-N-acetylmuramic acid kinase (EC 2.7.1.170). Genes: anmK (DPM33_01625, A0A330I0N0)
  1,6-anhydro-N-acetyl-beta-muramate + ATP + H2O = N-acetyl-D-muramate 6-phosphate + ADP + H(+) [RHEA:24952]
